Organism: Aquilegia oxysepala
Source: MapMan bin assignment (PLAZA 5.0)

Genes assigned to this bin (3):
- Aqoxy1G00756
- Aqoxy6G02595
- Aqoxy7G01280

MapMan bin: Vesicle trafficking > post-Golgi trafficking > target membrane fusion > membrane fusion complexes > Qa-type SNARE components > SYP8-group component
Identifier: 22.3.5.1.1.5
Parent bin: Vesicle trafficking > post-Golgi trafficking > target membrane fusion > membrane fusion complexes > Qa-type SNARE components
